Organism: Musa acuminata
Source: MapMan bin assignment (PLAZA 5.0)

Genes assigned to this bin (1):
- Ma03_g17780

MapMan bin: Cell cycle organisation > mitosis and meiosis > meiotic recombination > meiotic crossover > class I interference-sensitive crossover pathway > pachytene checkpoint protein (PCH2/CRC1)
Identifier: 13.3.5.5.1.7
Parent bin: Cell cycle organisation > mitosis and meiosis > meiotic recombination > meiotic crossover > class I interference-sensitive crossover pathway
